Dafachronic acid biosynthesis in Cochlearius cochlearius

Class: Steroid hormone biosynthesis. Proteins placed by automatic annotation (unreviewed entries).

Member: cholesterol 7-desaturase (EC 1.14.19.21). Genes: Daf36 (COCCOC_R01122, A0A7K8PPQ8)
  cholesterol + NADPH + O2 + H(+) = 7-dehydrocholesterol + NADP(+) + 2 H2O [RHEA:45024]
  cholesterol + NADH + O2 + H(+) = 7-dehydrocholesterol + NAD(+) + 2 H2O [RHEA:51644]
